Regulon: OBART04G20640 targets (part 2 of 8)
Species: Oryza barthii
Database: PlantRegMap
Method: promoter scan with the factor's binding motif, no further support

Genes with the motif in their promoter, continued:
OBART02G01090, OBART07G25380, OBART05G02280, OBART03G00570, OBART03G39110, OBART04G11420, OBART10G05720, OBART10G02020, OBART02G04120, OBART06G05590, OBART08G03300, OBART03G06360, OBART07G22560, OBART01G16240, OBART03G39320, OBART04G05750, OBART03G17470, OBART03G08740, OBART01G07760, OBART11G16370, OBART02G18250, OBART12G10040, OBART03G20960, OBART12G10010, OBART07G14450,
OBART03G19310, OBART12G17720, OBART05G08830, OBART09G07850, OBART01G45180, OBART08G14240, OBART08G05570, OBART12G06190, EPlOBAG00000001889, OBART09G11750, OBART03G06810, OBART07G26110, OBART12G10320, OBART11G20390, OBART07G02950, OBART04G14210, OBART02G13000, OBART09G02630, OBART07G14120, OBART04G17800, OBART02G04930, OBART03G06220, OBART01G10260, OBART12G08760, OBART01G45070,
OBART06G19800, OBART10G17050, OBART06G12850, OBART01G19880, OBART04G15760, OBART10G14090, OBART05G17570, OBART01G44420, OBART10G15520, OBART03G12050, OBART02G03750, OBART06G12950, OBART10G10230, OBART04G28100, OBART04G04110, OBART06G06330, OBART01G03080, OBART06G16890, OBART01G08880, OBART07G15170, OBART09G19670, OBART10G14310, OBART04G14200, OBART03G39020, OBART06G01110,
OBART02G09010, OBART07G10770, OBART04G26210, OBART07G12510, OBART03G00650, OBART03G37210, OBART05G15380, OBART01G32040, OBART01G44880, OBART10G14500, OBART01G16000, OBART02G18380, OBART05G28290, OBART03G36860, OBART01G23820, OBART02G32470, OBART09G01190, OBART12G14610, OBART02G33060, OBART09G15400, OBART11G18670, OBART07G10070, OBART07G03720, OBART04G21100, OBART05G19220,
OBART05G16680, OBART08G21650, OBART02G06310, OBART01G39340, OBART09G11560, OBART02G32020, OBART07G06250, OBART06G03030, OBART06G24780, OBART03G33390, OBART11G15050, OBART03G34240, OBART07G01140, OBART06G28270, OBART07G05550, OBART07G05320, OBART07G18590, OBART12G03690, OBART07G02130, OBART04G29880, OBART04G14820, OBART03G03770, OBART02G09000, OBART12G15130, OBART02G14520,
OBART11G12960, OBART04G03790, OBART06G21770, OBART08G19860, OBART12G06680, OBART06G04810, OBART08G05900, OBART06G15250, OBART03G01050, OBART03G05740, OBART03G37060, OBART05G26180, OBART04G25600, OBART04G06460, OBART02G11980, OBART01G25510, OBART02G24050, OBART02G22010, OBART02G26290, OBART05G13790, OBART09G19580, OBART11G04180, OBART09G13260, OBART11G16510, OBART05G06570,
OBART07G16050, OBART06G21040, EPlOBAG00000002196, OBART10G08850, OBART12G15530, OBART01G13150, OBART04G04890, OBART05G03570, OBART09G02870, OBART02G32070, OBART02G15200, OBART09G16940, OBART08G17210, OBART02G15800, OBART03G10050, OBART06G16210, OBART11G07480, OBART09G11480, OBART12G09970, OBART07G15530, OBART04G21260, OBART05G13190, OBART08G16140, EPlOBAG00000001440, OBART08G03190,
OBART03G40270, OBART07G04960, OBART08G06750, OBART05G24950, OBART03G08370, OBART02G08550, OBART07G03290, OBART05G18960, OBART05G18420, OBART04G01340, OBART06G11400, OBART01G02680, OBART11G23840, OBART06G00460, OBART08G23970, OBART03G01110, OBART11G22050, OBART03G38490, OBART02G26630, OBART12G16370, OBART01G30220, OBART08G02120, OBART02G24730, OBART09G00280, OBART06G07700,
OBART07G19500, OBART01G23330, OBART04G00860, OBART02G34720, OBART03G01420, OBART08G13240, OBART10G13820, OBART03G15930, OBART12G04250, OBART08G16820, OBART02G18370, OBART09G11590, OBART04G12370, OBART01G42740, OBART05G21360, OBART04G23680, EPlOBAG00000000507, OBART02G16020, OBART05G22370, OBART12G18530, OBART07G04570, OBART04G10260, OBART04G16500, OBART07G06270, OBART09G05520,
OBART03G11360, OBART09G04880, OBART05G23770, OBART01G22360, OBART02G08100, OBART11G12910, OBART10G15790, OBART11G03170, OBART08G16040, OBART02G04650, OBART11G09340, EPlOBAG00000000427, OBART05G03450, OBART09G15900, OBART01G10860, OBART08G13400, OBART02G02580, OBART05G21020, OBART08G02780, OBART09G10070, OBART05G13310, OBART05G23600, OBART01G06690, OBART09G19440, OBART03G31290,
OBART07G23040, OBART05G22820, OBART08G20620, OBART05G00990, OBART02G15210, OBARTa0026G07.2, OBART03G22920, OBART02G00880, OBART03G15530, OBART01G15940, OBART05G14470, OBART09G08510, OBART01G15340, OBART01G11160, OBART03G23300, OBART04G16740, OBART01G10800, OBART08G15750, OBART10G01620, OBART04G30250, OBART11G03500, OBART07G18710, OBART12G14120, OBART10G11220, OBART02G29030,
OBART03G19300, OBART02G33390, OBART02G33520, OBART08G20880, OBART09G09230, OBART08G22780, OBART09G13900, OBART04G04540, OBART07G06170, OBART07G02340, OBART05G01840, OBART02G29130, OBART06G19120, OBART06G17610, OBART04G08520, OBART07G27440, OBART07G06240, OBART07G04730, OBART09G09470, OBART06G28330, OBART03G23410, OBART06G15800, OBART12G16690, OBART04G16370, OBART06G00530,
OBART02G15790, OBART03G38100, OBART09G05360, OBART02G11150, OBART01G37950, OBART08G03850, OBART01G37010, OBART10G01960, OBART12G17930, OBART04G27220, OBART01G21370, OBART11G18150, OBART11G11570, OBART01G24530, OBART08G02090, OBART04G00260, OBART01G18780, OBART01G17370, OBART04G18630, OBART07G04890, OBART01G12100, OBART07G11310, OBART05G25780, EPlOBAG00000000086, OBART03G35400,
OBART02G03220, OBART10G08700, OBART01G42900, OBART12G12490, OBART07G17820, OBART10G13320, OBART01G40680, OBART09G06270, OBART11G01760, OBART06G10940, OBART01G43360, OBART03G07230, OBART11G08080, OBART01G24500, OBART12G02900, OBART09G15360, OBART04G18790, OBART08G01170, OBART03G21160, OBART02G34840, OBART07G22660, OBART03G00370, OBART03G36490, OBART01G25090, OBART03G11580,
OBART10G16780, OBART11G15250, OBART05G13300, OBART02G03100, OBART05G25840, OBART05G14770, OBART11G00270, OBART09G12810, OBART05G02930, OBART02G05750, OBART09G10460, OBART06G25470, OBART05G02220, OBART08G14410, OBART05G02970, OBART03G11300, OBART07G08910, OBART08G10390, OBART02G20090, OBART01G11110, OBART04G17350, OBART07G21900, OBART05G15470, OBART06G24040, OBART12G07750,
OBART04G12850, OBART05G12360, OBART02G08890, OBART03G25010, EPlOBAG00000002562, OBART03G30380, OBART12G04090, OBART07G04050, OBART12G03020, OBART09G00760, OBART05G11320, OBART06G00570, OBART11G13840, OBART05G04900, OBART02G09800, OBART06G14750, OBART11G03510, OBART07G06820, OBART07G01970, OBART08G01730, OBART06G27990, OBART02G25160, OBART11G18310, OBART02G26450, OBART03G14600,
OBART03G13290, OBART06G25300, OBART03G05700, OBART02G20780, OBART01G35110, OBART05G13070, OBART02G21490, OBART07G03920, OBART12G17220, OBART07G02230, OBART06G06250, OBART01G06780, OBART03G39830, OBART06G25210, OBART01G41670, OBART11G21770, OBART01G19540, EPlOBAG00000002764, OBART12G07200, OBART08G00060, OBART11G11010, OBART01G43290, OBART02G31720, OBART10G11790, OBART05G11960,
OBART03G40750, OBART10G13100, OBART09G15610, OBART01G38800, OBART02G23450, OBART09G11760, OBART10G12490, OBART09G11830, OBART01G43690, OBART03G35730, OBART01G30850, OBART05G24800, OBART05G05170, OBART07G24100, OBART07G17140, OBART11G10080, OBART03G01740, OBART04G10620, OBART03G41720, OBART04G08470, OBART08G12450, OBART08G01990, OBART11G12290, OBART03G33480, OBART09G05310,
OBART03G39490, OBART10G06650, OBART04G01120, OBART01G14620, OBART03G02200, OBART01G26410, OBART04G09600, OBART04G25670, OBART12G16750, OBART01G41270, OBART02G01590, OBART03G29800, OBART06G01820, OBART04G27110, OBART06G12840, OBART11G01230, OBART05G04770, OBART01G33940, OBART02G02920, OBART03G17090, OBART03G22780, OBART11G16620, OBART04G26460, OBART02G32930, OBART11G04510,
OBART02G17930, OBART03G11370, OBART04G20940, OBART07G02380, COQ5, OBART02G05370, EPlOBAG00000002740, OBART11G15880, OBART03G15780, OBART02G02630, EPlOBAG00000000445, OBART06G12820, OBART03G23660, OBART03G04000, OBART03G08490, OBART01G16910, OBART11G15670, OBART11G16160, OBART05G15870, OBART11G17060, OBART01G02840, OBART07G01700, OBART11G18340, OBART12G15980, OBART02G33080,
OBART04G23190, OBART01G21640, OBART11G19310, OBART07G26550, OBART11G10460, OBART07G21920, OBART09G14570, OBART11G23140, OBART02G21720, OBART12G19760, OBART04G13820, OBART01G05460, OBART11G13480, OBART09G01220, OBART03G30310, OBART10G09230, OBART05G14370, OBART01G26090, OBART01G30340, OBART02G32520, OBART07G21040, OBART05G11140, OBART01G39510, OBART01G17830, OBART01G10300,
OBART02G36270, OBART02G25290, OBART01G12490, OBART07G11320, OBART11G20670, OBART04G23970, OBART03G27490, OBART12G09050, OBART09G00070, OBART03G33030, OBART02G30280, OBART06G04340, OBART09G19650, OBART07G22060, OBART07G18110, OBART05G20940, OBART03G40950, OBART10G02420, OBART08G20490, OBART05G26500, OBART01G40390, OBART05G10950, OBART06G06320, OBART04G25960, OBART07G21260,
OBART06G19140, OBART01G19640, OBART10G15240, OBART09G01140, OBART11G17330, OBART10G18100, OBART07G03510, OBART02G14660, OBART06G21120, OBART03G31840, OBART02G01930, OBART07G05630, OBART01G26500, OBART11G02500, OBART06G05100, OBART04G13360, OBART01G13010, OBART08G02370, OBART01G27680, OBART04G29950, OBART03G01290, OBART07G01800, OBART09G11200, OBART11G05540, OBART05G12390,
OBART03G19970, OBART11G05670, OBART05G02990, OBART07G22810, OBART02G30310, OBART07G22310, OBART07G05230, OBART09G04690, OBART02G32740, OBART03G26030, OBART09G16280, OBART05G13450, OBART01G36820, OBART10G17400, OBART08G13080, OBART03G26300, OBART02G15680, OBART01G10440, OBART08G21080, OBART06G15510, OBART02G16990, OBART06G07020, OBART01G18520, OBART03G41290, OBART01G33780,
OBART11G21470, OBART05G18560, OBART07G00340, OBART11G20240, OBART08G15780, OBART01G01820, OBART12G19500, OBART04G05210, OBART09G11870, OBART06G25160, OBART04G11710, OBART07G11990, OBART11G09690, OBART07G17310, OBART02G02030, OBART05G01560, OBART12G14340, OBART10G18070, OBART03G01260, OBART01G24740, OBART04G30470, OBART10G14890, OBART01G16040, OBART12G07910, OBART06G23500,
OBART08G23750, OBART11G16710, OBART10G04530, OBART12G13060, OBART12G08960, OBART01G14210, OBART10G08490, OBART06G16330, OBART07G03240, OBART07G07310, OBART12G09330, OBART01G39620, OBART01G39940, OBART04G30590, OBART07G15560, OBART01G10540, OBART11G03030, GCP1, OBART01G45580, OBART08G19480, OBART06G14600, OBART01G07510, OBART06G16880, OBART02G29000, OBART07G01670,
OBART09G05150, OBART05G21660, OBART07G02720, OBART08G00100, OBART04G10760, OBART01G03330, OBART07G21180, OBART08G04640, OBART11G08110, OBART06G24240, OBART12G18630, OBART05G04360, OBART05G01640, OBART07G21940, OBART08G15830, OBART07G19380, OBART08G09120, OBART02G10180, OBART05G17090, OBART05G26800, OBART11G01810, OBART01G06420, OBART05G18770, OBART05G17870, OBART01G45790,
OBART02G13130, OBART04G12070, OBART11G06120, OBART04G17500, OBART04G02410, OBART09G02420, EPlOBAG00000000342, OBART02G30880, OBART11G12490, OBART11G19440, OBART09G15560, OBART03G03700, OBART11G23380, OBART04G13760, OBART04G16870, OBART04G24670, OBART08G23140, OBART12G17750, OBART03G37340, OBART04G10970, OBART01G20610, OBART01G06100, OBART11G22650, OBART08G03010, OBART02G14320,
OBART11G08530, OBART03G37160, OBART03G29750, OBART03G38230, OBART12G19690, OBART01G45910, OBART05G11540, OBART05G18820, OBART02G32000, OBART05G23400, OBART03G15920, OBART06G09860, OBART01G28150, OBART02G11960, OBART06G13530, OBART03G35310, OBART03G41400, OBART03G41190, OBART07G22050, OBART03G06090, OBART05G25360, OBART04G07170, OBART02G07200, OBART06G07560, OBART10G10480,
OBART12G12080, OBART05G18410, OBART01G43210, OBART12G04680, OBART08G05820, OBART05G03240, OBART03G33790, OBART10G17730, OBART11G21370, OBART08G17810, OBART02G18050, OBART07G02820, OBART02G30290, OBART03G38800, OBART03G19380, EPlOBAG00000002178, OBART02G37090, OBART11G21690, OBART01G21230, OBART01G04160, OBART03G26040, OBART10G11010, OBART12G04860, OBART05G14080, OBART01G09290,
OBART03G04860, OBART11G18730, OBART01G31670, OBART11G21010, OBART11G08350, OBART01G42700, OBART02G23940, OBART07G03630, OBART12G07490, OBART08G15870, OBART03G27950, OBART07G21840, OBART03G39940, OBART06G12980, OBART01G35000, OBART10G00500, OBART02G12090, OBART04G00520, OBART12G04310, OBART01G36690, OBART11G11970, OBART09G17060, EPlOBAG00000001299, OBART09G17370, OBART07G19620,
OBART07G19180, OBART08G01050, OBART05G25700, OBART01G36510, OBART06G26830, OBART11G15260, OBART06G27160, OBART07G14320, OBART07G06300, OBART07G08510, OBART11G16820, OBART05G01990, OBART10G14460, OBART03G22600, OBART03G03560, OBART05G11970, OBART01G37250, OBART07G01050, OBART06G10880, OBART12G15630, OBART01G16540, OBART05G06040, OBART11G07640, OBART11G12330, OBART08G20740,
OBART03G11230, OBART09G19410, OBART11G11630, OBART02G23800, OBART03G40380, OBART01G12450, OBART02G00640, OBART12G10360, OBART08G21310, OBART03G40800, OBART03G41200, OBART10G01990, OBART12G03010, OBART11G20080, OBART11G00640, OBART11G07460, OBART02G09980, OBART03G20690, OBART12G04630, OBART07G23290, OBART01G10290, OBART04G10030, OBART01G17670, OBART11G14790, OBART06G04940,
OBART03G10910, OBART03G06720, OBART03G18240, OBART03G27260, OBART06G21440, OBART03G37020, OBART02G18940, OBART02G29660, OBART08G13220, OBART02G26880, OBART09G19050, OBART02G32840, OBART03G32620, OBART01G19000, OBART08G08720, OBART03G00550, OBART01G16810, OBART09G17320, OBART06G07200, OBART05G12600, OBART04G30240, OBART05G11800, OBART02G05600, OBART06G23510, OBART06G08220,
OBART04G26910, OBART04G29700, OBART03G36680, OBART07G26820, OBART02G08910, OBART07G06040, OBART05G13320, OBART06G20740, OBART04G13390, OBART08G09020, OBART05G04280, OBART03G16330, OBART03G31180, OBART09G17790, OBART02G24490, OBART03G02510, OBART10G18810, OBART06G03880, OBART01G07290, OBART06G13470, OBART09G18790, OBART07G05980, OBART07G10450, OBART02G20320, OBART03G39390,
OBART01G19710, OBART02G01130, OBART07G02850, LSM4, OBART09G16930, OBART04G29280, OBART11G05870, OBART01G32190, OBART01G35120, OBART08G00520, OBART03G30220, OBART05G25530, OBART11G05250, OBART08G02910, OBART04G05660, OBART12G09520, OBART04G08280, OBART09G08560, OBART07G12820, OBART01G11130, OBART11G22150, OBART08G04070, OBART05G22500, OBART02G10400, OBART07G07830,
OBART02G02480, OBART03G21580, OBART06G25410, OBART02G36170, OBART07G07050, OBART12G07800, OBART02G34540, OBART07G03610, OBART12G13690, OBART01G06770, OBART01G01960, OBART07G09060, OBART01G17610, OBART09G18000, OBART01G43850, OBART03G16590, OBART12G19810, OBART04G25730, OBART01G23370, OBART02G29710, OBART05G03050, OBART02G06910, OBART07G13960, OBART05G03970, OBART01G06610,
OBART05G22000, OBART02G20750, EPlOBAG00000000526, OBART01G20280, OBART03G40680, OBART04G09980, OBART07G08390, OBART04G25620, EPlOBAG00000000409, OBART08G05450, OBART01G43960, OBART11G18170, OBART07G20250, OBART02G13340, OBART05G13490, OBART05G11040, OBART07G21390, OBART08G19010, OBART05G04510, OBART06G09740, OBART01G02160, OBART05G05330, OBART07G08150, OBART02G29490, OBART08G02170,
OBART01G01530, OBART07G23640, OBART03G21680, OBART08G12800, OBART12G16000, OBART03G17110, OBART03G18510, OBART01G03820, OBART07G04490, OBART02G00120, OBART08G01590, OBART09G12650, OBART11G20070, OBART02G35050, OBART03G11740, OBART09G20140, OBART03G02970, OBART08G16190, OBART03G01570, MED10, OBART06G21920, OBART04G29140, OBART02G14150, OBART01G28950, OBART05G26560,
OBART08G02990, OBART10G08070, OBART03G02880, OBART06G27870, OBART05G26970, OBART05G23270, OBART03G04120, OBART07G19760, OBART02G32960, OBART08G09740, OBART08G08580, OBART03G24400, OBART04G06240, OBART12G03820, OBART01G06510, OBART10G11660, OBART08G13500, OBART11G01970, OBART11G18860, OBART11G04790, OBART06G26400, OBART07G20370, OBART09G15040, OBART05G26030, OBART06G13360,
OBART12G12300, OBART06G22790, OBART09G11230, OBART06G13320, OBART10G17080, OBART03G02030, OBART06G27550, OBART03G28110, OBART05G13500, OBART07G12870, OBART04G23870, OBART05G27100, OBART01G36020, OBART02G10320, OBART12G17420, OBART12G03370, OBART08G17480, OBART12G13680, OBART08G07000, OBART01G36530, OBART04G29580, OBART12G02260, OBART04G18970, OBART06G19160, OBART03G03750,
OBART06G05710, OBART07G15660, OBART01G23730, OBART03G07880, OBART01G15300, OBART02G17740, OBART10G02520, OBART06G23340, OBART03G36440, OBART02G26550, OBART06G03890, OBART03G05710, OBART02G27910, EPlOBAG00000002187, OBART02G00790, OBART05G26570, OBART02G34360, OBART12G06850, OBART01G32890, OBART03G12780, OBART02G28220, OBART05G07220, OBART09G07500, OBART02G05030, OBART03G20580,
OBART08G15590, OBART01G44580, OBART07G20020, OBART02G19910, EPlOBAG00000000139, OBART03G23400, OBART03G35900, OBART01G32980, OBART06G22430, OBART12G03040, OBART11G06890, OBART03G28730, OBART03G33250, OBART08G04780, OBART11G04070, OBART10G14930, OBART06G07460, OBART02G10730, OBART06G11650, OBART01G39720, OBART03G25230, OBART10G18680, OBART07G03170, OBART10G19560, OBART03G37490,
OBART10G02000, OBART06G07330, OBART05G13160, OBART07G02940, OBART06G27040, OBART06G09170, OBART05G14980, OBART02G05150, OBART06G03260, OBART01G32960, OBART02G19020, OBART10G00460, OBART03G15890, OBART03G30320, OBART03G13070, OBART05G12520, OBART08G21770, OBART11G06300, OBART05G08290, OBART04G10850, OBART10G14980, OBART06G27670, OBART01G00730, OBART06G07320, OBART11G16580,
OBART04G28650, OBART03G08330, OBART10G12820, OBART09G17570, OBART03G29920, OBART05G09740, OBART06G11950, OBART03G24730, OBART02G02930, OBART07G26460, OBART01G12250, OBART02G26570, OBART01G43070, OBART11G17950, OBART01G13090, OBART05G15260, OBART08G17560, OBART08G02010, OBART02G09660, OBART05G07990, OBART11G16070, OBART02G33260, OBART03G17500, OBART08G15490, OBART04G11850,
OBART06G02540, OBART01G29280, OBART03G31340, OBART09G16090, OBART04G18110, OBART06G20800, OBART06G10800, OBART01G29420, OBART08G04920, OBART03G34640, OBART07G05680, OBART02G18790, OBART02G06800, OBART02G19670, OBART06G16690, OBART05G22280, OBART10G00670, OBART11G03350, OBART10G15440, OBART09G03570, OBART07G21650, OBART08G01000, OBART02G35680, OBART02G04510, OBART07G02470,
OBART06G24510, OBART10G00250, OBART02G02270, OBART05G19840, OBART02G17190, OBART12G04040, OBART11G12360, OBART12G02750, OBART03G16600, OBART08G15110, OBART06G04160, OBART02G05710, OBART09G05980, OBART04G04200, OBART05G15270, OBART01G29810, OBART06G27080, OBART02G00740, OBART03G35850, OBART01G03520, OBART02G30260, OBART08G03410, OBART02G24190, OBART03G20800, OBART05G09560,
OBART06G27570, OBART07G16350, OBART12G18750, OBART05G02980, OBART05G25760, OBART01G16850, OBART04G18720, OBART01G44140, OBART10G02350, OBART01G02010, OBART11G15700, OBART01G30870, OBART01G40770, OBART02G15700, OBART03G37350, OBART09G18240, OBART09G03000, OBART09G01570, OBART10G04400, OBART04G14950, OBART11G04230, OBART12G05010, OBART11G21430, OBART01G09150, OBART03G17610,
OBART09G05500, OBART09G12930, OBART06G15290, OBART07G18790, OBART03G28960, OBART10G08680, OBART02G08790, OBART01G36160, OBART11G17350, OBART06G28390, OBART06G17830, OBART11G12040, OBART10G10850, OBART05G23090, OBART05G05150, OBART05G04720, OBART03G13180, OBART06G05400, OBART03G03900, OBART08G12390, OBART07G21640, OBART10G11280, OBART08G13540, OBART07G17990, OBART05G14010,
OBART08G15680, OBART02G16970, OBART04G14870, OBART01G22380, OBART12G06140, OBART11G06820, OBART07G21610, OBART04G04550, OBART06G06340, OBART06G05250, OBART02G17020, C20ox2, OBART06G04460, OBART02G26360, OBART01G19980, OBART10G14700, OBART08G18860, OBART10G18720, OBART01G26070, OBART01G36310, OBART04G20070, OBART09G19550, OBART08G00270, OBART02G16840, OBART06G20880,
OBART06G07640, OBART08G09310, OBART12G05790, OBART01G23010, OBART12G07890, OBART10G07270, OBART06G06350, OBART05G00670, OBART07G08930, OBART03G08650, OBART04G17950, OBART01G44340, OBART03G39880, OBART07G05420, OBART01G27220, OBART01G40730, OBART08G17850, OBART03G39740, OBART01G15930, OBART10G17930, OBART05G18010, OBART09G01490, OBART07G17370, OBART04G23670, OBART03G15660,
OBART05G16220, OBART02G29830, OBART11G22730, OBART11G22010, OBART03G20710, OBART03G34680, OBART05G28200, OBART09G04430, OBART11G10020, OBART11G14830, OBART09G11500, OBART05G12700, OBART06G07760, OBART10G03440, OBART09G15530, OBART09G00510, OBART11G15530, OBART11G16540, OBART08G21330, OBART08G09400, OBART01G31050, OBART07G18610, OBART06G09700, OBART05G25370, OBART06G20190,
OBART09G15470, OBART02G10220, OBART07G18630, OBART11G09460, OBART11G22200, OBART03G00680, OBART03G39290, OBART03G19160, OBART04G23120, OBART05G19420, OBART02G08340, OBART09G18890, OBART12G05300, EPlOBAG00000000365, OBART05G16590, OBART05G09860, OBART04G10210, OBART02G31500, OBART01G11590, OBART03G36000, OBART01G21660, OBART10G16260, OBART04G02580, OBART01G04170, OBART04G17770,
OBART11G15540, OBART12G07930, OBART04G03010, OBART02G28020, OBART06G20330, OBART05G00880, OBART04G13740, OBART04G13550, OBART01G35770, OBART03G05850, OBART12G18090, OBART08G06610, OBART07G17610, OBART02G30810, OBART03G37130, OBART03G06860, OBART01G44790, OBART06G02380, OBART06G08880, OBART05G17100, OBART02G28620, OBART02G14840, OBART04G18660, OBART10G19620, OBART03G29030,
OBART07G14660, OBART09G19480, OBART12G01960, OBART01G28270, OBART11G03630, OBART05G26640, OBART02G36210, OBART09G17000, OBART01G13850, OBART05G25860, OBART04G14760, OBART01G42480, OBART09G04220, OBART03G34850, OBART05G27550, OBART06G16530, OBART07G03150, OBART08G08780, OBART01G25330, OBART11G22640, EPlOBAG00000000227, OBART10G10750, OBART12G17250, OBART01G00470, OBART04G21190,
EPlOBAG00000000173, OBART01G43810, OBART03G00780, OBART11G17050, OBART02G01650, OBART02G30920, OBART01G13360, OBART07G16980, OBART02G07180, OBART05G17660, OBART05G21790, OBART03G25650, OBART01G45090, OBART10G15220, OBART05G22700, OBART12G02030, OBART08G17980, OBART07G05140, OBART11G23300, OBART03G17590, OBART05G07080, OBART05G26190, OBART03G24600, OBART09G19970, OBART10G02440,
OBART06G18310, OBART01G30050, OBART10G00680, OBART08G21570, OBART09G18300, OBART07G12210, OBART10G07850, OBART04G15990, OBART01G14890, OBART06G07150, OBART02G11330, OBART08G08650, OBART04G28680, OBART12G12480, OBART06G13380, OBART04G27750, OBART04G00650, OBART03G35490, OBART06G04130, OBART03G08480, OBART07G03080, OBART09G08330, OBART07G05790, OBART01G27450, OBART04G06300,
OBART02G23590, OBART02G36320, OBART06G06170, OBART03G11400, OBART08G09080, EPlOBAG00000001872, OBART11G02930, OBART07G22150, OBART11G20410, OBART04G17100, OBART12G18420, OBART02G09440, OBART10G00020, OBART04G08950, OBART02G01690, OBART08G12280, OBART03G14260, OBART03G18210, OBART11G21620, OBART06G15220, OBART03G25740, OBART02G15720, OBART02G01940, OBART06G09180, OBART08G17280,
OBART07G03910, OBART05G00050, OBART01G39440, OBART01G10280, OBART02G10270, OBART06G25070, OBART02G05950, OBART07G02450, OBART12G19730, OBART05G14600, OBART02G02150, OBART03G33210, EPlOBAG00000001862, OBART01G30460, OBART01G19100, OBART02G15320, OBART07G03210, OBART04G05780, OBART03G28460, OBART10G09510, OBART09G04950, OBART10G09650, OBART03G14750, OBART07G18290, OBART06G04850,
OBART02G38210, OBART05G24100, OBART07G15010, OBART01G43760, OBART02G06890, OBART03G12810, OBART09G17540, OBART08G12140, OBART08G04210, OBART09G12530, OBART06G24350, OBART04G23490, OBART03G34520, OBART06G25860, OBART01G09840, OBART10G12960, OBART11G03200, OBART05G19250, OBART01G04900, OBART02G00670, OBART04G25550, EPlOBAG00000000359, OBART04G06680, OBART10G15450, OBART12G12190,
OBART09G14930, OBART04G28850, OBART07G12790, OBART05G03180, OBART08G19400, OBART02G28300, OBART03G24650, OBART11G18290, OBART12G10400, OBART03G31930, OBART01G02000, OBART07G03260, OBART11G07690, OBART06G03070, OBART06G04990, OBART08G22830, OBART04G10420, OBART02G37990, OBART03G24390, OBART12G14220, OBART05G01250, OBART03G15940, OBART11G00400, OBART10G10670, OBART09G08720,
OBART10G09490, OBART07G24360, OBART01G07220, OBART12G11830, OBART09G13240, OBART07G21540, OBART03G14160, OBART03G09590, OBART05G15350, OBART04G06110, OBART01G36390, OBART07G10030, OBART05G05410, OBART07G25740, OBART11G08960, OBART02G37220, OBART11G20010, OBART01G35570, OBART11G03230, OBART10G03780, OBART11G09400, EPlOBAG00000000241, EPlOBAG00000000404, OBART11G01340, OBART05G25610,
OBART03G33650, OBART06G13910, OBART02G20860, OBART03G26760, OBART04G17060, OBART12G15590, OBART01G24990, OBART03G40930, OBART05G21820, OBART07G15340, OBART11G05810, OBART06G20040, OBART01G30790, OBART07G11800, OBART01G40440, OBART05G21400, OBART01G06410, OBART06G07160, OBART02G36450, OBART11G05510, OBART01G14320, OBART05G06130, OBART11G00730, OBART01G03170, OBART11G15490,
OBART04G23180, OBART09G01630, OBART01G06820, OBART06G21100, OBART05G26870, OBART04G05480, OBART07G05170, OBART08G11570, OBART11G15110, OBART03G32450, OBART08G23510, OBART03G03990, OBART01G23340, OBART01G19750, OBART11G18590, OBART06G03170, OBART02G02950, OBART12G06920, OBART06G09990, OBART03G19570, OBART07G12010, OBART07G16400, OBART04G00690, OBART01G40800, OBART02G32570,
OBART11G19870, OBART03G06530, OBART01G26590, OBART10G19460, OBART12G18930, OBART11G19800, OBART08G05290, OBART12G13440, OBART12G05000, OBART12G14740, OBART03G22430, EPlOBAG00000001152, OBART05G15800, OBART09G15430, OBART06G12930, OBART01G37150, OBART05G15560, OBART01G42720, OBART03G18540, OBART01G03760, OBART10G18690, OBART07G26280, OBART09G19830, OBART09G14080, OBART09G16630,
OBART01G23210, OBART03G14310, OBART06G20480, OBART07G22280, OBART07G23330, OBART03G35500, OBART03G12510, OBART05G10180, OBART08G10090, OBART01G18120, OBART01G28670, OBART09G16080, OBART03G07600, OBART04G25800, OBART09G20160, OBART11G23640, OBART03G02080, OBART12G06650, OBART02G14530, OBART08G15300, OBART12G07100, OBART02G13200, OBART01G08560, OBART01G21110, OBART08G09830,
EPlOBAG00000000371, OBART01G09640, OBART03G08960, OBART04G28240, OBART03G06340, OBART10G18490, OBART04G05630, OBART09G09260, OBART10G18840, OBART02G20080, OBART09G01110, OBART04G00980, OBART08G07220, OBART05G01180, OBART01G11930, OBART01G22390, OBART02G13760, OBART10G09520, OBART03G21000, OBART05G20480, OBART08G01890, OBART02G35950, OBART05G13630, OBART03G32370, OBART12G14560,
OBART02G27170, OBART09G09460, OBART01G39770, OBART12G15350, OBART02G23680, OBART03G26180, OBART10G01820, OBART11G10740, OBART04G18960, OBART11G16740, OBART01G13470, OBART01G20740, OBART01G03000, OBART02G16270, OBART10G08760, OBART08G16600, OBART01G08900, OBART05G02810, OBART01G12510, OBART04G29730, OBART03G36810, OBART03G16840, EPlOBAG00000002235, OBART08G23180, OBART09G19790,
OBART08G03950, OBART07G11730, OBART08G22590, OBART07G22350, OBART09G19360, OBART06G13550, OBART04G18910, OBART03G05060, OBART03G33420, OBART03G29320, OBART08G18180, OBART06G15190, OBART08G22570, OBART02G34090, OBART03G28890, OBART02G06050, OBART03G08770, OBART03G22520, OBART07G06150, OBART11G13750, OBART12G17240, OBART12G07470, OBART02G30430, OBART03G23330, OBART06G17910,
OBART03G09930, OBART07G10540, OBART01G02500, OBART06G06500, OBART12G03850, OBART08G24030, OBART08G14800, OBART04G03980, OBART11G16460, OBART06G10070, OBART06G24980, OBART12G00480, OBART01G44320, OBART01G28430, OBART04G19510, OBART03G35280, OBART11G12130, OBART01G38900, OBART08G09850, OBART04G04080, OBART02G22440, OBART04G29400, OBART02G26610, OBART04G01020, OBART06G16970,
OBART02G17950, OBART10G08630, OBART04G09120, OBART08G00600, OBART07G20440, OBART05G21270, OBART02G32040, OBART01G17230, OBART10G09370, OBART10G02200, OBART03G31090, OBART03G09490, OBART05G22950, OBART02G20890, OBART04G11090, OBART02G26530, OBART10G09040, OBART01G33160, OBART05G02800, OBART08G17340, OBART05G02700, OBART07G14770, OBART05G03770, OBART09G11990, OBART01G04630,
OBART01G18950, OBART09G15000, OBART01G12260, OBART11G16520, OBART09G18040, OBART05G04050, OBART08G03910, OBART03G19240, OBART06G11180, OBART01G03580, OBART03G21710, OBART08G15330, OBART03G25970, OBART12G11680, OBART09G13410, OBART09G09420, OBART03G18070, OBART04G16410, OBART12G10930, OBART06G07610, OBART02G25260, OBART03G17460, OBART10G06090, OBART05G16790, OBART09G19190,
OBART06G22930, OBART11G20060, OBART09G05620, OBART02G24140, OBART06G10900, OBART04G19310, OBART02G21400, OBART03G29290, OBART04G01530, OBART05G22490, OBART02G35380, OBART04G24770, OBART06G08980, OBART09G16720, OBART06G24830, OBART01G28350, OBART05G18040, OBART02G15030, OBART04G11400, OBART01G11550, OBART07G27050, OBART05G25960, OBART01G05670, OBART06G09500, OBART02G05180
